XMP biosynthesis via salvage pathway in Intestinimonas butyriciproducens

Class: Purine metabolism. Proteins placed by automatic annotation (unreviewed entries).

Sub-pathway: XMP from xanthine
Step 1 of 1: xanthine phosphoribosyltransferase (EC 2.4.2.22). Genes: xpt (IB211_01066c, A0A0S2W2A3), xpt (IB211_03362c, A0A0S2W8S3)
  XMP + diphosphate = xanthine + 5-phospho-alpha-D-ribose 1-diphosphate [RHEA:10800]
